Lelliottia_amnigena_S16_bc16_testmultiplegenomes (TheMEMOLab/SalmonMicrobialGenomeAtlas_SMGA): Fatty acid oxidation
Organism: Lelliottia amnigena
22 reactions and 13 genes.

reaction | equation | compartment | EC | gene rule | PMID
2AGPEAT181: 2-acyl-glycerophospho-ethanolamine acyltransferase (n-C18:1) | 2-Acyl-sn-glycero-3-phosphoethanolamine (n-C18:1) + ATP + octadecenoate (n-C18:1) -> AMP + phosphatidylethanolamine (dioctadec-11-enoyl, n-C18:1) + Diphosphate | cytosol | - | Lelliottia_amnigena_S16_bc16__testmultiplegenomes.RAST.CDS.3376 or Lelliottia_amnigena_S16_bc16__testmultiplegenomes.RAST.CDS.3376 | -
2AGPGAT161: 2-acyl-glycerophospho-glycerol acyltransferase (n-C16:1) | 2-Acyl-sn-glycero-3-phosphoglycerol (n-C16:1) + ATP + Hexadecenoate (n-C16:1) -> AMP + Phosphatidylglycerol (dihexadec-9-enoyl, n-C16:1) + Diphosphate | cytosol | - | Lelliottia_amnigena_S16_bc16__testmultiplegenomes.RAST.CDS.3376 or Lelliottia_amnigena_S16_bc16__testmultiplegenomes.RAST.CDS.3376 | -
2AGPGAT181: 2-acyl-glycerophospho-glycerol acyltransferase (n-C18:1) | 2-Acyl-sn-glycero-3-phosphoglycerol (n-C18:1) + ATP + octadecenoate (n-C18:1) -> AMP + Phosphatidylglycerol (dioctadec-11-enoyl, n-C18:1) + Diphosphate | cytosol | - | Lelliottia_amnigena_S16_bc16__testmultiplegenomes.RAST.CDS.3376 or Lelliottia_amnigena_S16_bc16__testmultiplegenomes.RAST.CDS.3376 | -
ACACT2r: acetyl-CoA C-acyltransferase (butanoyl-CoA) (r) | Acetyl-CoA + Butanoyl-CoA <-> 3-Oxohexanoyl-CoA + CoA | cytosol | 2.3.1.16, 2.3.1.9 | (Lelliottia_amnigena_S16_bc16__testmultiplegenomes.RAST.CDS.3854 or Lelliottia_amnigena_S16_bc16__testmultiplegenomes.RAST.CDS.2623 or Lelliottia_amnigena_S16_bc16__testmultiplegenomes.RAST.CDS.3856 or Lelliottia_amnigena_S16_bc16__testmultiplegenomes.RAST.CDS.3855 or Lelliottia_amnigena_S16_bc16__testmultiplegenomes.RAST.CDS.3853) or Lelliottia_amnigena_S16_bc16__testmultiplegenomes.RAST.CDS.3349 | -
ACACT3r: acetyl-CoA C-acyltransferase (hexanoyl-CoA) (r) | Acetyl-CoA + Hexanoyl-CoA (n-C6:0CoA) <-> 3-Oxooctanoyl-CoA + CoA | cytosol | 2.3.1.9 | Lelliottia_amnigena_S16_bc16__testmultiplegenomes.RAST.CDS.2623 or Lelliottia_amnigena_S16_bc16__testmultiplegenomes.RAST.CDS.3854 or Lelliottia_amnigena_S16_bc16__testmultiplegenomes.RAST.CDS.3856 or Lelliottia_amnigena_S16_bc16__testmultiplegenomes.RAST.CDS.3855 or Lelliottia_amnigena_S16_bc16__testmultiplegenomes.RAST.CDS.3853 | -
ACACT4r: acetyl-CoA C-acyltransferase (octanoyl-CoA) (r) | Acetyl-CoA + Octanoyl-CoA (n-C8:0CoA) <-> 3-Oxodecanoyl-CoA + CoA | cytosol | 2.3.1.16, 2.3.1.9 | (Lelliottia_amnigena_S16_bc16__testmultiplegenomes.RAST.CDS.3855 or Lelliottia_amnigena_S16_bc16__testmultiplegenomes.RAST.CDS.3853 or Lelliottia_amnigena_S16_bc16__testmultiplegenomes.RAST.CDS.3854 or Lelliottia_amnigena_S16_bc16__testmultiplegenomes.RAST.CDS.2623 or Lelliottia_amnigena_S16_bc16__testmultiplegenomes.RAST.CDS.3856) or (Lelliottia_amnigena_S16_bc16__testmultiplegenomes.RAST.CDS.3853 or Lelliottia_amnigena_S16_bc16__testmultiplegenomes.RAST.CDS.3855 or Lelliottia_amnigena_S16_bc16__testmultiplegenomes.RAST.CDS.3856 or Lelliottia_amnigena_S16_bc16__testmultiplegenomes.RAST.CDS.3854 or Lelliottia_amnigena_S16_bc16__testmultiplegenomes.RAST.CDS.2623) | -
ACACT5r: acetyl-CoA C-acyltransferase (decanoyl-CoA) (r) | Acetyl-CoA + Decanoyl-CoA (n-C10:0CoA) <-> 3-Oxododecanoyl-CoA + CoA | cytosol | 2.3.1.9 | (Lelliottia_amnigena_S16_bc16__testmultiplegenomes.RAST.CDS.2623 or Lelliottia_amnigena_S16_bc16__testmultiplegenomes.RAST.CDS.3854 or Lelliottia_amnigena_S16_bc16__testmultiplegenomes.RAST.CDS.3856 or Lelliottia_amnigena_S16_bc16__testmultiplegenomes.RAST.CDS.3855 or Lelliottia_amnigena_S16_bc16__testmultiplegenomes.RAST.CDS.3853) or (Lelliottia_amnigena_S16_bc16__testmultiplegenomes.RAST.CDS.3853 or Lelliottia_amnigena_S16_bc16__testmultiplegenomes.RAST.CDS.3855 or Lelliottia_amnigena_S16_bc16__testmultiplegenomes.RAST.CDS.3856 or Lelliottia_amnigena_S16_bc16__testmultiplegenomes.RAST.CDS.2623 or Lelliottia_amnigena_S16_bc16__testmultiplegenomes.RAST.CDS.3854) | -
ACACT6r: acetyl-CoA C-acyltransferase (dodecanoyl-CoA) (r) | Acetyl-CoA + Dodecanoyl-CoA (n-C12:0CoA) <-> 3-Oxotetradecanoyl-CoA + CoA | cytosol | 2.3.1.16, 2.3.1.9 | (Lelliottia_amnigena_S16_bc16__testmultiplegenomes.RAST.CDS.3854 or Lelliottia_amnigena_S16_bc16__testmultiplegenomes.RAST.CDS.2623 or Lelliottia_amnigena_S16_bc16__testmultiplegenomes.RAST.CDS.3856 or Lelliottia_amnigena_S16_bc16__testmultiplegenomes.RAST.CDS.3855 or Lelliottia_amnigena_S16_bc16__testmultiplegenomes.RAST.CDS.3853) or (Lelliottia_amnigena_S16_bc16__testmultiplegenomes.RAST.CDS.3855 or Lelliottia_amnigena_S16_bc16__testmultiplegenomes.RAST.CDS.3853 or Lelliottia_amnigena_S16_bc16__testmultiplegenomes.RAST.CDS.3854 or Lelliottia_amnigena_S16_bc16__testmultiplegenomes.RAST.CDS.2623 or Lelliottia_amnigena_S16_bc16__testmultiplegenomes.RAST.CDS.3856) | -
ACACT7r: acetyl-CoA C-acyltransferase (tetradecanoyl-CoA) (r) | Acetyl-CoA + Tetradecanoyl-CoA (n-C14:0CoA) <-> 3-oxopalmitoyl-CoA(4-) + CoA | cytosol | 2.3.1.155, 2.3.1.16, 2.3.1.9 | Lelliottia_amnigena_S16_bc16__testmultiplegenomes.RAST.CDS.3853 or Lelliottia_amnigena_S16_bc16__testmultiplegenomes.RAST.CDS.3855 or Lelliottia_amnigena_S16_bc16__testmultiplegenomes.RAST.CDS.3856 or Lelliottia_amnigena_S16_bc16__testmultiplegenomes.RAST.CDS.3854 or Lelliottia_amnigena_S16_bc16__testmultiplegenomes.RAST.CDS.2623 | -
ACCOAC: Acetyl Coenzyme A Carboxylase | Acetyl-CoA + ATP + Bicarbonate -> ADP + H+ + Malonyl-CoA + phosphate | cytosol | 6.4.1.2 | Lelliottia_amnigena_S16_bc16__testmultiplegenomes.RAST.CDS.1581 or Lelliottia_amnigena_S16_bc16__testmultiplegenomes.RAST.CDS.3882 | -
MCOATA: Malonyl Coenzyme A-Acp Transacylase | acyl carrier protein + Malonyl-CoA <-> CoA + Malonyl-[acyl-carrier protein] | cytosol | 2.3.1.-, 2.3.1.0, 2.3.1.39 | Lelliottia_amnigena_S16_bc16__testmultiplegenomes.RAST.CDS.669 or (Lelliottia_amnigena_S16_bc16__testmultiplegenomes.RAST.CDS.671 or Lelliottia_amnigena_S16_bc16__testmultiplegenomes.RAST.CDS.2830) | -
ACOATA: Acetyl Coenzyme A Acp Transacylase | acyl carrier protein + Acetyl-CoA <-> Acetyl-ACP + CoA | cytosol | 2.3.1.-, 2.3.1.179, 2.3.1.180 | Lelliottia_amnigena_S16_bc16__testmultiplegenomes.RAST.CDS.669 | -
FACOAE120: fatty-acid-CoA thioesterase (dodecanoate) | Dodecanoyl-CoA (n-C12:0CoA) + H2O -> CoA + laurate + H+ | cytosol | 3.1.2.2 | Lelliottia_amnigena_S16_bc16__testmultiplegenomes.RAST.CDS.1413 | -
FACOAE141: fatty-acid-CoA thioesterase (tetradecenoate) | H2O + Tetradecenoyl-CoA (n-C14:1CoA) -> CoA + H+ + tetradecenoate (n-C14:1) | cytosol | - | Lelliottia_amnigena_S16_bc16__testmultiplegenomes.RAST.CDS.1413 | -
2AGPEAT141: 2-acyl-glycerophospho-ethanolamine acyltransferase (n-C14:1) | 2-Acyl-sn-glycero-3-phosphoethanolamine (n-C14:1) + ATP + tetradecenoate (n-C14:1) -> AMP + phosphatidylethanolamine (ditetradec-7-enoyl, n-C14:1) + Diphosphate | cytosol | - | Lelliottia_amnigena_S16_bc16__testmultiplegenomes.RAST.CDS.3376 or Lelliottia_amnigena_S16_bc16__testmultiplegenomes.RAST.CDS.3376 | -
FACOAE160: fatty-acid-CoA thioesterase (hexadecanoate) | H2O + Palmitoyl-CoA (n-C16:0CoA) -> CoA + H+ + Hexadecanoate (n-C16:0) | cytosol | 3.1.2.2, 3.1.2.22 | Lelliottia_amnigena_S16_bc16__testmultiplegenomes.RAST.CDS.1413 | -
2AGPEAT160: 2-acyl-glycerophospho-ethanolamine acyltransferase (n-C16:0) | 2-Acyl-sn-glycero-3-phosphoethanolamine (n-C16:0) + ATP + Hexadecanoate (n-C16:0) -> AMP + phosphatidylethanolamine (dihexadecanoyl, n-C16:0) + Diphosphate | cytosol | 2.3.1.40 | Lelliottia_amnigena_S16_bc16__testmultiplegenomes.RAST.CDS.3376 or Lelliottia_amnigena_S16_bc16__testmultiplegenomes.RAST.CDS.3376 | -
2AGPGAT160: 2-acyl-glycerophospho-glycerol acyltransferase (n-C16:0) | 2-Acyl-sn-glycero-3-phosphoglycerol (n-C16:0) + ATP + Hexadecanoate (n-C16:0) -> AMP + Phosphatidylglycerol (dihexadecanoyl, n-C16:0) + Diphosphate | cytosol | - | Lelliottia_amnigena_S16_bc16__testmultiplegenomes.RAST.CDS.3376 or Lelliottia_amnigena_S16_bc16__testmultiplegenomes.RAST.CDS.3376 | -
FACOAE180: fatty-acid-CoA thioesterase (octadecanoate) | H2O + Stearoyl-CoA (n-C18:0CoA) -> CoA + H+ + octadecanoate (n-C18:0) | cytosol | 3.1.2.2 | Lelliottia_amnigena_S16_bc16__testmultiplegenomes.RAST.CDS.1413 | -
2AGPEAT180: 2-acyl-glycerophospho-ethanolamine acyltransferase (n-C18:0) | 2-Acyl-sn-glycero-3-phosphoethanolamine (n-C18:0) + ATP + octadecanoate (n-C18:0) -> AMP + phosphatidylethanolamine (dioctadecanoyl, n-C18:0) + Diphosphate | cytosol | 2.3.1.40 | Lelliottia_amnigena_S16_bc16__testmultiplegenomes.RAST.CDS.3376 or Lelliottia_amnigena_S16_bc16__testmultiplegenomes.RAST.CDS.3376 | -
2AGPGAT180: 2-acyl-glycerophospho-glycerol acyltransferase (n-C18:0) | 2-Acyl-sn-glycero-3-phosphoglycerol (n-C18:0) + ATP + octadecanoate (n-C18:0) -> AMP + Phosphatidylglycerol (dioctadecanoyl, n-C18:0) + Diphosphate | cytosol | - | Lelliottia_amnigena_S16_bc16__testmultiplegenomes.RAST.CDS.3376 or Lelliottia_amnigena_S16_bc16__testmultiplegenomes.RAST.CDS.3376 | -
HMR_0197: fatty-acid-CoA thioesterase (tetradecanoate) | H2O + Tetradecanoyl-CoA (n-C14:0CoA) -> CoA + H+ + tetradecanoate (n-C14:0) | cytosol | - | Lelliottia_amnigena_S16_bc16__testmultiplegenomes.RAST.CDS.1413 | -